# Chloroalkane and chloroalkene degradation - Mycobacterium intracellulare MOTT-02
KEGG pathway mit00625
Organism: Mycobacterium intracellulare MOTT-02 (Prokaryotes > Bacteria > Actinomycetota > Mycobacterium)
Derived from the reference map by orthology, which does not show that the pathway is active here.
Class: Metabolism > Xenobiotics biodegradation and metabolism

Reactions
1,2-Dichloroethane => 2-Chloroethanol. 1,2-Dichloroethane + H2O <=> 2-Chloroethanol + Hydrochloric acid (R05284, EC 3.8.1.5). Catalysed by haloalkane dehalogenase: OCO_03110, OCO_20930.
Chloroacetaldehyde => Chloroacetic acid. Chloroacetaldehyde + NAD+ + H2O <=> Chloroacetic acid + NADH + H+ (R05286, EC 1.2.1.3). Catalysed by aldehyde dehydrogenase (NAD+): OCO_06050, OCO_13440, OCO_49740, OCO_48670, OCO_50310, OCO_11800, OCO_12500, OCO_14280, OCO_08120, OCO_19020, OCO_33880, OCO_38460, OCO_17100.
Chloroacetic acid => Glycolate. Chloroacetic acid + H2O <=> Glycolate + Hydrochloric acid (R05287, EC 3.8.1.2). Catalysed by 2-haloacid dehalogenase: OCO_01440, OCO_06360.
trans-1,3-Dichloropropene => trans-3-Chloro-2-propene-1-ol. trans-1,3-Dichloropropene + H2O <=> trans-3-Chloro-2-propene-1-ol + Hydrochloric acid (R05367, EC 3.8.1.5). Catalysed by haloalkane dehalogenase: OCO_03110, OCO_20930.
trans-3-Chloro-2-propene-1-ol => trans-3-Chloroallyl aldehyde. trans-3-Chloro-2-propene-1-ol + NAD+ <=> trans-3-Chloroallyl aldehyde + NADH + H+ (R05233, EC 1.1.1.1). Catalysed by alcohol dehydrogenase: OCO_22960; S-(hydroxymethyl)glutathione dehydrogenase / alcohol dehydrogenase: OCO_20830, OCO_05980; alcohol dehydrogenase, propanol-preferring: OCO_26870.
trans-3-Chloroallyl aldehyde => trans-3-Chloroacrylic acid. trans-3-Chloroallyl aldehyde + H2O <=> trans-3-Chloroacrylic acid + 2 H+ (R05237, EC 1.2.1.3). Catalysed by aldehyde dehydrogenase (NAD+): OCO_06050, OCO_13440, OCO_49740, OCO_48670, OCO_50310, OCO_11800, OCO_12500, OCO_14280, OCO_08120, OCO_19020, OCO_33880, OCO_38460, OCO_17100.
cis-1,3-Dichloropropene => cis-3-Chloro-2-propene-1-ol. cis-1,3-Dichloropropene + H2O <=> cis-3-Chloro-2-propene-1-ol + Hydrochloric acid (R05368, EC 3.8.1.5). Catalysed by haloalkane dehalogenase: OCO_03110, OCO_20930.
cis-3-Chloro-2-propene-1-ol => cis-3-Chloroallyl aldehyde. cis-3-Chloro-2-propene-1-ol + NAD+ <=> cis-3-Chloroallyl aldehyde + NADH + H+ (R05234, EC 1.1.1.1). Catalysed by alcohol dehydrogenase: OCO_22960; S-(hydroxymethyl)glutathione dehydrogenase / alcohol dehydrogenase: OCO_20830, OCO_05980; alcohol dehydrogenase, propanol-preferring: OCO_26870.
cis-3-Chloroallyl aldehyde => cis-3-Chloroacrylic acid. cis-3-Chloroallyl aldehyde + H2O <=> cis-3-Chloroacrylic acid + 2 H+ (R05238, EC 1.2.1.3). Catalysed by aldehyde dehydrogenase (NAD+): OCO_06050, OCO_13440, OCO_49740, OCO_48670, OCO_50310, OCO_11800, OCO_12500, OCO_14280, OCO_08120, OCO_19020, OCO_33880, OCO_38460, OCO_17100.
